KDO(2)-lipid A biosynthesis in Rhodobium orientis

Class: Glycolipid biosynthesis. Proteins placed by automatic annotation (unreviewed entries).

Other members. Genes: acpP (CH339_04370, A0A327JR27)
